Pathway: Riboflavin metabolism - Erysipelothrix sp. HDW6C
KEGG pathway erd00740
Organism: Erysipelothrix sp. HDW6C (Prokaryotes > Bacteria > other Bacillota > Erysipelothrix)
Derived from the reference map by orthology, which does not show that the pathway is active here.
Class: Metabolism > Metabolism of cofactors and vitamins

[Reactions]
- 5-Amino-6-(5'-phospho-D-ribitylamino)uracil => 5-Amino-6-(1-D-ribitylamino)uracil. 5-Amino-6-(5'-phospho-D-ribitylamino)uracil + H2O <=> 5-Amino-6-(1-D-ribitylamino)uracil + Orthophosphate (R07280, EC 3.1.3.104). Catalysed by FMN hydrolase / 5-amino-6-(5-phospho-D-ribitylamino)uracil phosphatase: G7062_00490.
- Riboflavin => FMN. ATP + Riboflavin <=> ADP + FMN (R00549, EC 2.7.1.26). Catalysed by riboflavin kinase / FMN adenylyltransferase: G7062_07090.
- FMN => FAD. ATP + FMN <=> Diphosphate + FAD (R00161, EC 2.7.7.2). Catalysed by riboflavin kinase / FMN adenylyltransferase: G7062_07090.
- FMN => Riboflavin. FMN + H2O <=> Riboflavin + Orthophosphate (R00548, EC 3.1.3.102). Catalysed by FMN hydrolase / 5-amino-6-(5-phospho-D-ribitylamino)uracil phosphatase: G7062_00490.
- FMN => Reduced FMN. Reduced FMN + NADP+ <=> FMN + NADPH + H+ (R05706, EC 1.5.1.38). Catalysed by FMN reductase: G7062_10695; FMN reductase (NADPH): G7062_10985.
- Dimethylallyl diphosphate => Dimethylallyl phosphate. Dimethylallyl diphosphate + H2O <=> Dimethylallyl phosphate + Orthophosphate (R12896, EC 3.6.1.-). Catalysed by ADP-ribose diphosphatase: G7062_01670.
